Organism: Cenchrus purpureus
Source: MapMan bin assignment (PLAZA 5.0)

Genes assigned to this bin (2):
- GWHGAORA012733
- GWHGAORA036108

MapMan bin: Cytoskeleton organisation > microtubular network > microtubule Tubulin heterodimer formation > Augmin gamma-Tubulin Ring Complex recruiting complex > component AUG2
Identifier: 20.1.2.2.2
Parent bin: Cytoskeleton organisation > microtubular network > microtubule Tubulin heterodimer formation > Augmin gamma-Tubulin Ring Complex recruiting complex
